Organism: Pogona vitticeps. Proteins placed by automatic annotation (unreviewed entries).

Other members. Genes: RDH10 (A0A6J0V284)

Pathway: retinol metabolism (cofactor metabolism) in Pogona vitticeps.
